oxygenic photosynthesis

Organism: Medicago truncatula
Source: MtruncatulaCyc table of 20230103 (computationally predicted pathway/genome database)

Identifier: PHOTOALL-PWY
Synonyms: C3 photosynthesis
Pathway class: Photosynthesis
Sub-pathways: Calvin-Benson-Bassham cycle; photosynthesis light reactions
Linked pathways: CO2 -> CO2 input
Expected taxonomic range: Glaucocystophyceae; Haptophyceae; Rhizaria; stramenopiles; Cryptophyta; Euglenozoa; Rhodophyta; Cyanobacteriota; Viridiplantae

Summary (from the reference record of this pathway):
Photosynthesis is a process in which energy from sunlight is harvested and used to fix CO2 into carbohydrates. Photosynthesis occurrs in bacteria, algae, phytoplankton and higher plants. During photosynthesis the solar energy is trapped by light-harvesting complexes, and used to split a donor molecule, generating high potential electrons that are channeled to NADP+, forming NADPH, which can be used to reduce CO2.

In oxygenic photosynthesis the donor molecule is water, resulting in the release of molecular dioxygen. Some bacteria perform anoxygenic photosynthesis, in which different donor molecules are used for production of high potential electrons. An example are phototrophic sufur bacteria, which use sulfide, releasing molecular sulfur as a by-product.

Photosynthesis is divided into two general subprocesses: the "light reactions" and the "dark reactions". The light reactions comprise the trapping of sunlight, the production of NADPH and ATP, and the release of molecular dioxygen (see photosynthesis light reactions).

The dark reactions, better known as the Calvin-Benson-Bassham cycle, comprise of the use of NADPH and ATP to fix CO2 and produce carbohydrates.

Steps:
[photosynthesis light reactions]
1. hν [cytosol] + 2 plastoquinone + 4 H+ [out] + 2 H2O [in] => 2 plastoquinol + 4 H+ [in] + dioxygen [in] (EC 1.10.3.9; PSII-RXN)
   enzyme: photosystem II, encoded by MtrunA17_CPg0492711, MtrunA17_CPg0493131, MtrunA17_CPg0493441, MtrunA17_Chr1g0150841, MtrunA17_Chr1g0157481, MtrunA17_Chr1g0177511, MtrunA17_Chr1g0194211, MtrunA17_Chr1g0194221, MtrunA17_Chr2g0300351, MtrunA17_Chr2g0319281, MtrunA17_Chr2g0323401, MtrunA17_Chr3g0109401, MtrunA17_Chr3g0124981, MtrunA17_Chr3g0125881, MtrunA17_Chr3g0136171, MtrunA17_Chr3g0138501, MtrunA17_Chr3g0144291, MtrunA17_Chr4g0000851, MtrunA17_Chr4g0010321, MtrunA17_Chr4g0015451, MtrunA17_Chr4g0015471, MtrunA17_Chr4g0015841, MtrunA17_Chr4g0016331, MtrunA17_Chr4g0016581, MtrunA17_Chr4g0016931, MtrunA17_Chr4g0016941, MtrunA17_Chr4g0016951, MtrunA17_Chr4g0017031, MtrunA17_Chr4g0017041, MtrunA17_Chr4g0037091, MtrunA17_Chr4g0070691, MtrunA17_Chr5g0444271, MtrunA17_Chr5g0445841, MtrunA17_Chr6g0457731, MtrunA17_Chr6g0462591, MtrunA17_Chr6g0463171, MtrunA17_Chr6g0466201, MtrunA17_Chr7g0220491, MtrunA17_Chr7g0221981, MtrunA17_Chr7g0255661, MtrunA17_Chr7g0271611, MtrunA17_Chr8g0340701
2. a plastoquinol + 2 oxidized plastocyanin [in] + 2 H+ [out] => a plastoquinone + 4 H+ [in] + 2 reduced plastocyanin [in] (EC 7.1.1.6; PLASTOQUINOL--PLASTOCYANIN-REDUCTASE-RXN)
   enzyme: plastoquinol-plastocyanin reductase, encoded by MtrunA17_CPg0492671, MtrunA17_CPg0492851, MtrunA17_Chr0c04g0492081, MtrunA17_Chr1g0163411, MtrunA17_Chr2g0323371, MtrunA17_Chr4g0015731, MtrunA17_Chr4g0015871, MtrunA17_Chr4g0016821, MtrunA17_Chr4g0016981, MtrunA17_Chr4g0016991, MtrunA17_Chr4g0017071, MtrunA17_Chr7g0263081
3. hν [cytosol] + a reduced plastocyanin [in] + an oxidized ferredoxin [iron-sulfur] cluster [out] => an oxidized plastocyanin [in] + a reduced ferredoxin [iron-sulfur] cluster [out] (EC 1.97.1.12; RXN-15479)
   enzyme: photosystem I, encoded by MtrunA17_CPg0492241, MtrunA17_CPg0493221, MtrunA17_CPg0493231, MtrunA17_Chr1g0166751, MtrunA17_Chr2g0291941, MtrunA17_Chr2g0324601, MtrunA17_Chr3g0079941, MtrunA17_Chr3g0090741, MtrunA17_Chr3g0090751, MtrunA17_Chr3g0129661, MtrunA17_Chr4g0000761, MtrunA17_Chr4g0015351, MtrunA17_Chr4g0015361, MtrunA17_Chr4g0015371, MtrunA17_Chr4g0015381, MtrunA17_Chr4g0015391, MtrunA17_Chr4g0015401, MtrunA17_Chr4g0016251, MtrunA17_Chr4g0016511, MtrunA17_Chr4g0016521, MtrunA17_Chr4g0026061, MtrunA17_Chr5g0418521, MtrunA17_Chr5g0421121, MtrunA17_Chr7g0216421, MtrunA17_Chr7g0221891, MtrunA17_Chr7g0229251, MtrunA17_Chr7g0234081, MtrunA17_Chr7g0249261, MtrunA17_Chr7g0276381, MtrunA17_Chr8g0345861
4. NADP+ [out] + H+ [out] + 2 reduced ferredoxin [iron-sulfur] cluster [out] <=> 2 oxidized ferredoxin [iron-sulfur] cluster [out] + NADPH [out] (EC 1.18.1.2; 1.18.1.2-RXN)
   no enzyme is linked to this step in the database
[Calvin-Benson-Bassham cycle]
5. glycerone phosphate + D-glyceraldehyde 3-phosphate <=> β-D-fructofuranose 1,6-bisphosphate (EC 4.1.2.13; F16ALDOLASE-RXN)
   enzyme: fructose-bisphosphate aldolase, encoded by MtrunA17_Chr1g0179211, MtrunA17_Chr1g0208981, MtrunA17_Chr4g0028361, MtrunA17_Chr4g0035951, MtrunA17_Chr4g0035971, MtrunA17_Chr4g0035981, MtrunA17_Chr5g0429021, MtrunA17_Chr5g0429031, MtrunA17_Chr5g0429051, MtrunA17_Chr5g0447091, MtrunA17_Chr7g0265811, MtrunA17_Chr7g0265821
   follows step 13
6. β-D-fructofuranose 1,6-bisphosphate + H2O => β-D-fructofuranose 6-phosphate + phosphate (EC 3.1.3.11; F16BDEPHOS-RXN; location: periplasm (sensu Gram-negative Bacteria), cytosol)
   enzyme: fructose-1,6-bisphosphatase, encoded by MtrunA17_Chr1g0191411, MtrunA17_Chr2g0278581, MtrunA17_Chr4g0049821, MtrunA17_Chr6g0463901, MtrunA17_Chr7g0241071, MtrunA17_Chr7g0273211
7. β-D-fructofuranose 6-phosphate + D-glyceraldehyde 3-phosphate <=> D-erythrose 4-phosphate + D-xylulose 5-phosphate (EC 2.2.1.1; 2TRANSKETO-RXN)
   enzyme: transketolase, encoded by MtrunA17_Chr1g0213271, MtrunA17_Chr4g0011301
8. D-xylulose 5-phosphate <=> D-ribulose 5-phosphate (EC 5.1.3.1; RIBULP3EPIM-RXN)
   enzyme: ribulose-phosphate 3-epimerase, encoded by MtrunA17_Chr3g0095051, MtrunA17_Chr4g0060951, MtrunA17_Chr7g0225861
   follows step 16
9. D-ribulose 5-phosphate + ATP => H+ + D-ribulose-1,5-bisphosphate + ADP (EC 2.7.1.19; PHOSPHORIBULOKINASE-RXN)
   enzyme: phosphoribulokinase, encoded by MtrunA17_Chr5g0409821
   follows step 17
10. D-ribulose-1,5-bisphosphate + CO2 + H2O => 2 3-phospho-D-glycerate + 2 H+ (EC 4.1.1.39; RIBULOSE-BISPHOSPHATE-CARBOXYLASE-RXN)
   enzyme: ribulose bisphosphate carboxylase, encoded by MtrunA17_CPg0493411, MtrunA17_Chr1g0178521, MtrunA17_Chr3g0090681, MtrunA17_Chr4g0016361, MtrunA17_Chr4g0072241, MtrunA17_Chr6g0457461, MtrunA17_Chr6g0457471, MtrunA17_Chr6g0470731, MtrunA17_Chr7g0215351, MtrunA17_Chr7g0215361, MtrunA17_Chr7g0215381, MtrunA17_Chr7g0215421, MtrunA17_Chr7g0215431, MtrunA17_Chr7g0222011, MtrunA17_Chr7g0222021, MtrunA17_Chr7g0222031, MtrunA17_Chr7g0276021
11. 3-phospho-D-glycerate + ATP <=> 3-phospho-D-glyceroyl phosphate + ADP (EC 2.7.2.3; PHOSGLYPHOS-RXN)
   enzyme: phosphoglycerate kinase, encoded by MtrunA17_Chr2g0310601, MtrunA17_Chr2g0310611, MtrunA17_Chr2g0310621, MtrunA17_Chr6g0457691
12. 3-phospho-D-glyceroyl phosphate + NADPH + H+ => D-glyceraldehyde 3-phosphate + phosphate + NADP+ (EC 1.2.1.13; 1.2.1.13-RXN)
   enzyme: glyceraldehyde-3-phosphate dehydrogenase, encoded by MtrunA17_Chr3g0144151, MtrunA17_Chr7g0235831, MtrunA17_Chr7g0252641
13. D-glyceraldehyde 3-phosphate <=> glycerone phosphate (EC 5.3.1.1; TRIOSEPISOMERIZATION-RXN)
   enzyme: triose-phosphate isomerase, encoded by MtrunA17_Chr2g0328161, MtrunA17_Chr7g0264951
14. D-sedoheptulose 1,7-bisphosphate <=> glycerone phosphate + D-erythrose 4-phosphate (EC 4.1.2.13; SEDOBISALDOL-RXN)
   no enzyme is linked to this step in the database
15. H2O + D-sedoheptulose 1,7-bisphosphate => D-sedoheptulose 7-phosphate + phosphate (EC 3.1.3.37; SEDOHEPTULOSE-BISPHOSPHATASE-RXN)
   enzyme: sedoheptulose bisphosphatase, encoded by MtrunA17_Chr1g0191411, MtrunA17_Chr3g0113101, MtrunA17_Chr7g0273211
16. D-sedoheptulose 7-phosphate + D-glyceraldehyde 3-phosphate <=> D-ribose 5-phosphate + D-xylulose 5-phosphate (EC 2.2.1.1; 1TRANSKETO-RXN)
   enzyme: transketolase, encoded by MtrunA17_Chr1g0213271, MtrunA17_Chr4g0011301
17. D-ribose 5-phosphate <=> D-ribulose 5-phosphate (EC 5.3.1.6; RIB5PISOM-RXN)
   enzyme: ribose-5-phosphate isomerase, encoded by MtrunA17_Chr1g0208501, MtrunA17_Chr2g0293571, MtrunA17_Chr7g0273881, MtrunA17_Chr7g0273891, MtrunA17_Chr7g0273991, MtrunA17_Chr8g0386801

Genes (141): MtrunA17_CPg0492711, MtrunA17_CPg0493131, MtrunA17_CPg0493441, MtrunA17_Chr1g0150841, MtrunA17_Chr1g0157481, MtrunA17_Chr1g0177511, MtrunA17_Chr1g0194211, MtrunA17_Chr1g0194221, MtrunA17_Chr2g0300351, MtrunA17_Chr2g0319281, MtrunA17_Chr2g0323401, MtrunA17_Chr3g0109401, MtrunA17_Chr3g0124981, MtrunA17_Chr3g0125881, MtrunA17_Chr3g0136171, MtrunA17_Chr3g0138501, MtrunA17_Chr3g0144291, MtrunA17_Chr4g0000851, MtrunA17_Chr4g0010321, MtrunA17_Chr4g0015451, MtrunA17_Chr4g0015471, MtrunA17_Chr4g0015841, MtrunA17_Chr4g0016331, MtrunA17_Chr4g0016581, MtrunA17_Chr4g0016931, MtrunA17_Chr4g0016941, MtrunA17_Chr4g0016951, MtrunA17_Chr4g0017031, MtrunA17_Chr4g0017041, MtrunA17_Chr4g0037091, MtrunA17_Chr4g0070691, MtrunA17_Chr5g0444271, MtrunA17_Chr5g0445841, MtrunA17_Chr6g0457731, MtrunA17_Chr6g0462591, MtrunA17_Chr6g0463171, MtrunA17_Chr6g0466201, MtrunA17_Chr7g0220491, MtrunA17_Chr7g0221981, MtrunA17_Chr7g0255661, MtrunA17_Chr7g0271611, MtrunA17_Chr8g0340701, MtrunA17_CPg0492671, MtrunA17_CPg0492851, MtrunA17_Chr0c04g0492081, MtrunA17_Chr1g0163411, MtrunA17_Chr2g0323371, MtrunA17_Chr4g0015731, MtrunA17_Chr4g0015871, MtrunA17_Chr4g0016821, MtrunA17_Chr4g0016981, MtrunA17_Chr4g0016991, MtrunA17_Chr4g0017071, MtrunA17_Chr7g0263081, MtrunA17_CPg0492241, MtrunA17_CPg0493221, MtrunA17_CPg0493231, MtrunA17_Chr1g0166751, MtrunA17_Chr2g0291941, MtrunA17_Chr2g0324601, MtrunA17_Chr3g0079941, MtrunA17_Chr3g0090741, MtrunA17_Chr3g0090751, MtrunA17_Chr3g0129661, MtrunA17_Chr4g0000761, MtrunA17_Chr4g0015351, MtrunA17_Chr4g0015361, MtrunA17_Chr4g0015371, MtrunA17_Chr4g0015381, MtrunA17_Chr4g0015391, MtrunA17_Chr4g0015401, MtrunA17_Chr4g0016251, MtrunA17_Chr4g0016511, MtrunA17_Chr4g0016521, MtrunA17_Chr4g0026061, MtrunA17_Chr5g0418521, MtrunA17_Chr5g0421121, MtrunA17_Chr7g0216421, MtrunA17_Chr7g0221891, MtrunA17_Chr7g0229251, MtrunA17_Chr7g0234081, MtrunA17_Chr7g0249261, MtrunA17_Chr7g0276381, MtrunA17_Chr8g0345861, MtrunA17_Chr1g0179211, MtrunA17_Chr1g0208981, MtrunA17_Chr4g0028361, MtrunA17_Chr4g0035951, MtrunA17_Chr4g0035971, MtrunA17_Chr4g0035981, MtrunA17_Chr5g0429021, MtrunA17_Chr5g0429031, MtrunA17_Chr5g0429051, MtrunA17_Chr5g0447091, MtrunA17_Chr7g0265811, MtrunA17_Chr7g0265821, MtrunA17_Chr1g0191411, MtrunA17_Chr2g0278581, MtrunA17_Chr4g0049821, MtrunA17_Chr6g0463901, MtrunA17_Chr7g0241071, MtrunA17_Chr7g0273211, MtrunA17_Chr1g0213271, MtrunA17_Chr4g0011301, MtrunA17_Chr3g0095051, MtrunA17_Chr4g0060951, MtrunA17_Chr7g0225861, MtrunA17_Chr5g0409821, MtrunA17_CPg0493411, MtrunA17_Chr1g0178521, MtrunA17_Chr3g0090681, MtrunA17_Chr4g0016361, MtrunA17_Chr4g0072241, MtrunA17_Chr6g0457461, MtrunA17_Chr6g0457471, MtrunA17_Chr6g0470731, MtrunA17_Chr7g0215351, MtrunA17_Chr7g0215361, MtrunA17_Chr7g0215381, MtrunA17_Chr7g0215421, MtrunA17_Chr7g0215431, MtrunA17_Chr7g0222011, MtrunA17_Chr7g0222021, MtrunA17_Chr7g0222031, MtrunA17_Chr7g0276021, MtrunA17_Chr2g0310601, MtrunA17_Chr2g0310611, MtrunA17_Chr2g0310621, MtrunA17_Chr6g0457691, MtrunA17_Chr3g0144151, MtrunA17_Chr7g0235831, MtrunA17_Chr7g0252641, MtrunA17_Chr2g0328161, MtrunA17_Chr7g0264951, MtrunA17_Chr3g0113101, MtrunA17_Chr1g0208501, MtrunA17_Chr2g0293571, MtrunA17_Chr7g0273881, MtrunA17_Chr7g0273891, MtrunA17_Chr7g0273991, MtrunA17_Chr8g0386801
